FAD biosynthesis in Streptomyces seoulensis

Class: Cofactor biosynthesis. Proteins placed by automatic annotation (unreviewed entries).

Sub-pathway: FAD from FMN
Step 1 of 1: FAD synthase (EC 2.7.7.2); riboflavin kinase (EC 2.7.1.26). Genes: D0Z67_21515 (A0A4P6U0V9)
  FMN + ATP + H(+) = FAD + diphosphate [RHEA:17237]
  riboflavin + ATP = FMN + ADP + H(+) [RHEA:14357]
